Organism: Erythrobacter litoralis HTCC2594, genome GCF_000013005.1 (Alphaproteobacteria); 1 of 7 orthologous groups of one pathway present.

- DotG, Type IVB secretion/DNA transfer system protein DotG/IcmE, contains pentapeptide repeats (COG1357): EL2594_RS01195 (WP_196793216.1, 493 aa)
Not found in this genome: DotC (COG6034), DotD (COG6035), DotE (COG6036), DotF (COG6037), DotH (COG6038), DotN (COG6039)

Pathway or system: Type IVB secretion/DNA transfer system.
